XMP biosynthesis via de novo pathway in Tenacibaculum pelagium

Class: Purine metabolism. Proteins placed by automatic annotation (unreviewed entries).

Sub-pathway: XMP from IMP
Step 1 of 1: IMP dehydrogenase (EC 1.1.1.205). Genes: guaB (H3Z83_10865, A0A839ARW4)
  IMP + NAD(+) + H2O = XMP + NADH + H(+) [RHEA:11708]
